Mycobactin biosynthesis in Micromonospora chaiyaphumensis

Class: Siderophore biosynthesis. Proteins placed by automatic annotation (unreviewed entries).

Other members. Genes: GA0070214_105187 (A0A1C4X767), GA0070214_105193 (A0A1C4X7C7)
